D-ribose degradation in Vescimonas coprocola

Class: Carbohydrate metabolism. Proteins placed by automatic annotation (unreviewed entries).

Sub-pathway: D-ribose 5-phosphate from beta-D-ribopyranose
Step 2 of 2: ribokinase (EC 2.7.1.15). Genes: rbsK (MM50RIKEN_23300, A0A810Q8H2)
  D-ribose + ATP = D-ribose 5-phosphate + ADP + H(+) [RHEA:13697]
